MapMan bin: Redox homeostasis > ascorbate-based redox regulation > ascorbate metabolism > L-galactose biosynthesis pathway > L-galactose-1-phosphate phosphatase (VTC4)
Species: Manihot esculenta
Database: MapMan bin assignment (MapMan store resource 540)
Identifier: 10.5.8.1.6
Parent bin: Redox homeostasis > ascorbate-based redox regulation > ascorbate metabolism > L-galactose biosynthesis pathway

Genes assigned to this bin (2):
- LOC110621875 (inositol-phosphate phosphatase)
- manes.s030900
